A KEGG organism pathway
Organism: Zoogloeaceae bacteirum Par-f-2 (Prokaryotes > Bacteria > Betaproteobacteria > unclassified Zoogloeaceae)
Projected from a reference pathway through KEGG orthologs, so not all of it need apply to this organism.

Reaction sequence 1 (genes listed for only part of it)
(1) Sulfur-carrier protein => Adenylyl-[sulfur-carrier protein]. Reaction R07459. No gene is listed for this step.
(2) Adenylyl-[sulfur-carrier protein] => Thiocarboxy-[sulfur-carrier protein]. Reaction R07461. No gene is listed for this step.
(3) New starting compound: L-Tyrosine => Iminoglycine. Reaction R10246. No gene is listed for this step.
(4) 1-Deoxy-D-xylulose 5-phosphate + Iminoglycine + Thiocarboxy-[sulfur-carrier protein] => 2-[(2R,5Z)-2-Carboxy-4-methylthiazol-5(2H)-ylidene]ethyl phosphate. 1-Deoxy-D-xylulose 5-phosphate + Iminoglycine + Thiocarboxy-[sulfur-carrier protein] <=> 2-[(2R,5Z)-2-Carboxy-4-methylthiazol-5(2H)-ylidene]ethyl phosphate + Sulfur-carrier protein + 2 H2O (R10247, EC 2.8.1.10). Catalysed by thiazole synthase: C3497_13195.
(5) 2-[(2R,5Z)-2-Carboxy-4-methylthiazol-5(2H)-ylidene]ethyl phosphate => 2-(2-Carboxy-4-methylthiazol-5-yl)ethyl phosphate. Reaction R09977. No gene is listed for this step.
(6) New starting compound: Aminoimidazole ribotide => 4-Amino-2-methyl-5-(phosphooxymethyl)pyrimidine. Aminoimidazole ribotide + S-Adenosyl-L-methionine <=> 4-Amino-2-methyl-5-(phosphooxymethyl)pyrimidine + 5'-Deoxyadenosine + L-Methionine + Formate + CO (R03472, EC 4.1.99.17). Catalysed by phosphomethylpyrimidine synthase: C3497_12435.
(7) 4-Amino-2-methyl-5-(phosphooxymethyl)pyrimidine => 4-Amino-5-hydroxymethyl-2-methylpyrimidine diphosphate. ATP + 4-Amino-2-methyl-5-(phosphooxymethyl)pyrimidine <=> ADP + 4-Amino-5-hydroxymethyl-2-methylpyrimidine diphosphate (R04509, EC 2.7.4.7). Catalysed by hydroxymethylpyrimidine/phosphomethylpyrimidine kinase: thiD (C3497_12430).
(8) 4-Amino-5-hydroxymethyl-2-methylpyrimidine diphosphate + 2-(2-Carboxy-4-methylthiazol-5-yl)ethyl phosphate => Thiamin monophosphate. 4-Amino-5-hydroxymethyl-2-methylpyrimidine diphosphate + 2-(2-Carboxy-4-methylthiazol-5-yl)ethyl phosphate <=> Thiamin monophosphate + Diphosphate + CO2 (R10712, EC 2.5.1.3). Catalysed by thiamine-phosphate pyrophosphorylase: C3497_02245.
(9) Thiamin monophosphate => Thiamin diphosphate. ATP + Thiamin monophosphate <=> ADP + Thiamin diphosphate (R00617, EC 2.7.4.16). Catalysed by thiamine-monophosphate kinase: thiL (C3497_13625).

Reaction sequence 2 (genes listed for only part of it)
(1) 5-(2-Hydroxyethyl)-4-methylthiazole => 4-Methyl-5-(2-phosphooxyethyl)thiazole. Reaction R04448. No gene is listed for this step.
(2) New starting compound: 4-Amino-5-hydroxymethyl-2-methylpyrimidine => 4-Amino-2-methyl-5-(phosphooxymethyl)pyrimidine. ATP + 4-Amino-5-hydroxymethyl-2-methylpyrimidine <=> ADP + 4-Amino-2-methyl-5-(phosphooxymethyl)pyrimidine (R03471, EC 2.7.1.49). Catalysed by hydroxymethylpyrimidine/phosphomethylpyrimidine kinase: thiD.
(3) 4-Amino-2-methyl-5-(phosphooxymethyl)pyrimidine => 4-Amino-5-hydroxymethyl-2-methylpyrimidine diphosphate. Reaction R04509 (thiD), as in step 7 of reaction sequence 1.
(4) 4-Amino-5-hydroxymethyl-2-methylpyrimidine diphosphate + 4-Methyl-5-(2-phosphooxyethyl)thiazole => Thiamin monophosphate. 4-Amino-5-hydroxymethyl-2-methylpyrimidine diphosphate + 4-Methyl-5-(2-phosphooxyethyl)thiazole <=> Diphosphate + Thiamin monophosphate (R03223, EC 2.5.1.3). Catalysed by thiamine-phosphate pyrophosphorylase: C3497_02245.

Further reactions
Thiamin monophosphate => Thiamine. Thiamin monophosphate + H2O <=> Thiamine + Orthophosphate (R02135, EC 3.1.3.100). Catalysed by ribosome biogenesis GTPase / thiamine phosphate phosphatase: rsgA (C3497_08465).
Thiamin diphosphate => Thiamin monophosphate. Thiamin diphosphate + H2O <=> Thiamin monophosphate + Orthophosphate (R00615, EC 3.6.1.-). Catalysed by ribosome biogenesis GTPase / thiamine phosphate phosphatase: rsgA.
Thiamin diphosphate => Thiamin triphosphate. Thiamin diphosphate + ADP <=> Thiamin triphosphate + AMP (R11319, EC 2.7.4.3). Catalysed by adenylate kinase: C3497_06645.
D-Glyceraldehyde 3-phosphate + Pyruvate => 1-Deoxy-D-xylulose 5-phosphate. Pyruvate + D-Glyceraldehyde 3-phosphate <=> 1-Deoxy-D-xylulose 5-phosphate + CO2 (R05636, EC 2.2.1.7). Catalysed by 1-deoxy-D-xylulose-5-phosphate synthase: C3497_03835.
[Enzyme]-cysteine + L-Cysteine => [Enzyme]-S-sulfanylcysteine. [Enzyme]-cysteine + L-Cysteine <=> [Enzyme]-S-sulfanylcysteine + L-Alanine (R07460, EC 2.8.1.7). Catalysed by cysteine desulfurase: nifS (C3497_06155), C3497_06875, C3497_06880.

Compounds on the reference map, across all species
NAD+; Pyridoxal phosphate; Pyruvate; Glycine; Thiamin diphosphate; L-Tyrosine; L-Cysteine; D-Glyceraldehyde 3-phosphate; Thiamine; Thiamin monophosphate; 4-Amino-5-hydroxymethyl-2-methylpyrimidine; Thiamine acetic acid; Thiamin triphosphate; Aminoimidazole ribotide; 5-(2-Hydroxyethyl)-4-methylthiazole; 4-Methyl-5-(2-phosphooxyethyl)thiazole; 4-Amino-2-methyl-5-(phosphooxymethyl)pyrimidine; 4-Amino-5-hydroxymethyl-2-methylpyrimidine diphosphate; Thiamine aldehyde; 1-Deoxy-D-xylulose 5-phosphate; Iminoglycine; Sulfur-carrier protein; [Enzyme]-cysteine; [Enzyme]-S-sulfanylcysteine; Adenylyl-[sulfur-carrier protein]; Thiocarboxy-[sulfur-carrier protein]; N-Formyl-4-amino-5-aminomethyl-2-methylpyrimidine; 2-[(2R,5Z)-2-Carboxy-4-methylthiazol-5(2H)-ylidene]ethyl phosphate; 2-(2-Carboxy-4-methylthiazol-5-yl)ethyl phosphate; 4-Amino-5-aminomethyl-2-methylpyrimidine; ADP-5-ethyl-4-methylthiazole-2-carboxylate

This pathway is Thiamine metabolism - Zoogloeaceae bacteirum Par-f-2.
KEGG pathway zpa00730
Class: Metabolism > Metabolism of cofactors and vitamins

Related pathways
Glycolysis / Gluconeogenesis; Purine metabolism; Glycine, serine and threonine metabolism; Cysteine and methionine metabolism; Phenylalanine, tyrosine and tryptophan biosynthesis; Vitamin B6 metabolism
